A KEGG organism pathway
Organism: Fidelibacter multiformis (Prokaryotes > Bacteria > Fidelibacterota > Fidelibacter)
The steps and any description are KEGG's general ones. This genome's genes are matched to them by orthology.
Only part of this genome's gene assignments is listed here.

[Reaction sequence 1]
(1) 5-Phospho-alpha-D-ribose 1-diphosphate <=> 1-(5-Phospho-D-ribosyl)-ATP. 1-(5-Phospho-D-ribosyl)-ATP + Diphosphate <=> ATP + 5-Phospho-alpha-D-ribose 1-diphosphate (R01071, EC 2.4.2.17). Catalysed by ATP phosphoribosyltransferase: hisG (FMIA91_11380).
(2) 1-(5-Phospho-D-ribosyl)-ATP => Phosphoribosyl-AMP. 1-(5-Phospho-D-ribosyl)-ATP + H2O <=> Phosphoribosyl-AMP + Diphosphate (R04035, EC 3.6.1.31). Catalysed by phosphoribosyl-AMP cyclohydrolase / phosphoribosyl-ATP pyrophosphohydrolase: hisIE (FMIA91_11450).
(3) Phosphoribosyl-AMP => 5-(5-Phospho-D-ribosylaminoformimino)-1-(5-phosphoribosyl)-imidazole-4-carboxamide. Phosphoribosyl-AMP + H2O <=> 5-(5-Phospho-D-ribosylaminoformimino)-1-(5-phosphoribosyl)-imidazole-4-carboxamide (R04037, EC 3.5.4.19). Catalysed by phosphoribosyl-AMP cyclohydrolase / phosphoribosyl-ATP pyrophosphohydrolase: hisIE.
(4) 5-(5-Phospho-D-ribosylaminoformimino)-1-(5-phosphoribosyl)-imidazole-4-carboxamide <=> N-(5'-Phospho-D-1'-ribulosylformimino)-5-amino-1-(5''-phospho-D-ribosyl)-4-imidazolecarboxamide (R04640, EC 5.3.1.16). Catalysed by phosphoribosylformimino-5-aminoimidazole carboxamide ribotide isomerase: hisA (FMIA91_11430).
(5) N-(5'-Phospho-D-1'-ribulosylformimino)-5-amino-1-(5''-phospho-D-ribosyl)-4-imidazolecarboxamide => D-erythro-1-(Imidazol-4-yl)glycerol 3-phosphate. N-(5'-Phospho-D-1'-ribulosylformimino)-5-amino-1-(5''-phospho-D-ribosyl)-4-imidazolecarboxamide + L-Glutamine <=> D-erythro-1-(Imidazol-4-yl)glycerol 3-phosphate + 1-(5'-Phosphoribosyl)-5-amino-4-imidazolecarboxamide + L-Glutamate (R04558, EC 4.3.2.10). Catalysed by imidazole glycerol-phosphate synthase subunit HisF: hisF (FMIA91_11440); imidazole glycerol-phosphate synthase subunit HisH: hisH (FMIA91_11420).
(6) D-erythro-1-(Imidazol-4-yl)glycerol 3-phosphate => 3-(Imidazol-4-yl)-2-oxopropyl phosphate. D-erythro-1-(Imidazol-4-yl)glycerol 3-phosphate <=> 3-(Imidazol-4-yl)-2-oxopropyl phosphate + H2O (R03457, EC 4.2.1.19). Catalysed by imidazoleglycerol-phosphate dehydratase / histidinol-phosphatase: hisB (FMIA91_11410).
(7) 3-(Imidazol-4-yl)-2-oxopropyl phosphate <=> L-Histidinol phosphate. L-Histidinol phosphate + 2-Oxoglutarate <=> 3-(Imidazol-4-yl)-2-oxopropyl phosphate + L-Glutamate (R03243, EC 2.6.1.9). Catalysed by histidinol-phosphate aminotransferase: hisC (FMIA91_11400).
(8) L-Histidinol phosphate => L-Histidinol. L-Histidinol phosphate + H2O <=> L-Histidinol + Orthophosphate (R03013, EC 3.1.3.15). Catalysed by imidazoleglycerol-phosphate dehydratase / histidinol-phosphatase: hisB.
(9) L-Histidinol => L-Histidinal. L-Histidinol + NAD+ <=> L-Histidinal + NADH + H+ (R03012, EC 1.1.1.23). Catalysed by histidinol dehydrogenase: hisD (FMIA91_11390).
(10) L-Histidinal => L-Histidine. L-Histidinal + H2O + NAD+ <=> L-Histidine + NADH + H+ (R01163, EC 1.1.1.23). Catalysed by histidinol dehydrogenase: hisD.

[Further reactions]
L-Histidine => Urocanate. L-Histidine <=> Urocanate + Ammonia (R01168, EC 4.3.1.3). Catalysed by histidine ammonia-lyase: hutH (FMIA91_12610).
4-Imidazolone-5-propanoate => N-Formimino-L-glutamate. 4-Imidazolone-5-propanoate + H2O <=> N-Formimino-L-glutamate (R02288, EC 3.5.2.7). Catalysed by imidazolonepropionase: hutI (FMIA91_15370).

The pathway described above: Histidine metabolism - Fidelibacter multiformis
KEGG pathway fml00340
Class: Metabolism > Amino acid metabolism

[Modules complete in this genome]
Histidine biosynthesis, PRPP => histidine (M00026)
Histidine degradation, histidine => N-formiminoglutamate => glutamate (M00045)
